# Peptidoglycan biosynthesis - Citrobacter portucalensis
KEGG pathway cpot00550
Organism: Citrobacter portucalensis (Prokaryotes > Bacteria > Enterobacteria > Citrobacter)
Derived from the reference map by orthology, which does not show that the pathway is active here.
Class: Metabolism > Glycan biosynthesis and metabolism

Reactions
- UDP-N-acetyl-alpha-D-glucosamine => UDP-N-acetyl-3-(1-carboxyvinyl)-D-glucosamine. Phosphoenolpyruvate + UDP-N-acetyl-alpha-D-glucosamine <=> UDP-N-acetyl-3-(1-carboxyvinyl)-D-glucosamine + Orthophosphate (R00660, EC 2.5.1.7). Catalysed by UDP-N-acetylglucosamine 1-carboxyvinyltransferase: murA (FOB25_14000).
- UDP-N-acetyl-3-(1-carboxyvinyl)-D-glucosamine => UDP-N-acetylmuramate. UDP-N-acetylmuramate + NAD+ <=> UDP-N-acetyl-3-(1-carboxyvinyl)-D-glucosamine + NADH + H+ (R03191, EC 1.3.1.98). Catalysed by UDP-N-acetylmuramate dehydrogenase: murB (FOB25_10090).
- UDP-N-acetylmuramate => UDP-N-acetylmuramoyl-L-alanine. ATP + UDP-N-acetylmuramate + L-Alanine <=> ADP + Orthophosphate + UDP-N-acetylmuramoyl-L-alanine (R03193, EC 6.3.2.8). Catalysed by UDP-N-acetylmuramate--alanine ligase: murC (FOB25_07180).
- UDP-N-acetylmuramoyl-L-alanine => UDP-N-acetylmuramoyl-L-alanyl-D-glutamate. ATP + UDP-N-acetylmuramoyl-L-alanine + D-Glutamate <=> ADP + Orthophosphate + UDP-N-acetylmuramoyl-L-alanyl-D-glutamate (R02783, EC 6.3.2.9). Catalysed by UDP-N-acetylmuramoylalanine--D-glutamate ligase: murD (FOB25_07195).
- UDP-N-acetylmuramoyl-L-alanyl-gamma-D-glutamyl-L-lysine + D-Alanyl-D-alanine => UDPMurNAc(oyl-L-Ala-D-gamma-Glu-L-Lys-D-Ala-D-Ala). ATP + UDP-N-acetylmuramoyl-L-alanyl-gamma-D-glutamyl-L-lysine + D-Alanyl-D-alanine <=> ADP + Orthophosphate + UDPMurNAc(oyl-L-Ala-D-gamma-Glu-L-Lys-D-Ala-D-Ala) (R04573, EC 6.3.2.10). Catalysed by UDP-N-acetylmuramoyl-tripeptide--D-alanyl-D-alanine ligase: murF (FOB25_07205).
- UDPMurNAc(oyl-L-Ala-D-gamma-Glu-L-Lys-D-Ala-D-Ala) + di-trans,poly-cis-Undecaprenyl phosphate => MurAc(oyl-L-Ala-D-gamma-Glu-L-Lys-D-Ala-D-Ala)-diphospho-undecaprenol. UDPMurNAc(oyl-L-Ala-D-gamma-Glu-L-Lys-D-Ala-D-Ala) + di-trans,poly-cis-Undecaprenyl phosphate <=> UMP + MurAc(oyl-L-Ala-D-gamma-Glu-L-Lys-D-Ala-D-Ala)-diphospho-undecaprenol (R05629, EC 2.7.8.13). Catalysed by phospho-N-acetylmuramoyl-pentapeptide-transferase: mraY (FOB25_07200).
- MurAc(oyl-L-Ala-D-gamma-Glu-L-Lys-D-Ala-D-Ala)-diphospho-undecaprenol => Undecaprenyl-diphospho-N-acetylmuramoyl-(N-acetylglucosamine)-L-alanyl-gamma-D-glutamyl-L-lysyl-D-alanyl-D-alanine. MurAc(oyl-L-Ala-D-gamma-Glu-L-Lys-D-Ala-D-Ala)-diphospho-undecaprenol + UDP-N-acetyl-alpha-D-glucosamine <=> Undecaprenyl-diphospho-N-acetylmuramoyl-(N-acetylglucosamine)-L-alanyl-gamma-D-glutamyl-L-lysyl-D-alanyl-D-alanine + UDP (R05662, EC 2.4.1.227). Catalysed by UDP-N-acetylglucosamine--N-acetylmuramyl-(pentapeptide) pyrophosphoryl-undecaprenol N-acetylglucosamine transferase: murG (FOB25_07185).
- UDP-N-acetylmuramoyl-L-alanyl-D-glutamate => UDP-N-acetylmuramoyl-L-alanyl-gamma-D-glutamyl-meso-2,6-diaminopimelate. ATP + UDP-N-acetylmuramoyl-L-alanyl-D-glutamate + meso-2,6-Diaminoheptanedioate <=> ADP + Orthophosphate + UDP-N-acetylmuramoyl-L-alanyl-gamma-D-glutamyl-meso-2,6-diaminopimelate (R02788, EC 6.3.2.13). Catalysed by UDP-N-acetylmuramoyl-L-alanyl-D-glutamate--2,6-diaminopimelate ligase: murE (FOB25_07210).
- UDP-N-acetylmuramoyl-L-alanyl-gamma-D-glutamyl-meso-2,6-diaminopimelate + D-Alanyl-D-alanine => UDP-N-acetylmuramoyl-L-alanyl-D-glutamyl-6-carboxy-L-lysyl-D-alanyl-D-alanine. ATP + UDP-N-acetylmuramoyl-L-alanyl-gamma-D-glutamyl-meso-2,6-diaminopimelate + D-Alanyl-D-alanine <=> ADP + Orthophosphate + UDP-N-acetylmuramoyl-L-alanyl-D-glutamyl-6-carboxy-L-lysyl-D-alanyl-D-alanine (R04617, EC 6.3.2.10). Catalysed by UDP-N-acetylmuramoyl-tripeptide--D-alanyl-D-alanine ligase: murF.
- UDP-N-acetylmuramoyl-L-alanyl-D-glutamyl-6-carboxy-L-lysyl-D-alanyl-D-alanine + di-trans,poly-cis-Undecaprenyl phosphate => Undecaprenyl-diphospho-N-acetylmuramoyl-L-alanyl-D-glutamyl-meso-2,6-diaminopimeloyl-D-alanyl-D-alanine. UDP-N-acetylmuramoyl-L-alanyl-D-glutamyl-6-carboxy-L-lysyl-D-alanyl-D-alanine + di-trans,poly-cis-Undecaprenyl phosphate <=> UMP + Undecaprenyl-diphospho-N-acetylmuramoyl-L-alanyl-D-glutamyl-meso-2,6-diaminopimeloyl-D-alanyl-D-alanine (R05630, EC 2.7.8.13). Catalysed by phospho-N-acetylmuramoyl-pentapeptide-transferase: mraY.
- Undecaprenyl-diphospho-N-acetylmuramoyl-L-alanyl-D-glutamyl-meso-2,6-diaminopimeloyl-D-alanyl-D-alanine => Undecaprenyl-diphospho-N-acetylmuramoyl-(N-acetylglucosamine)-L-alanyl-D-glutamyl-meso-2,6-diaminopimeloyl-D-alanyl-D-alanine. Undecaprenyl-diphospho-N-acetylmuramoyl-L-alanyl-D-glutamyl-meso-2,6-diaminopimeloyl-D-alanyl-D-alanine + UDP-N-acetyl-alpha-D-glucosamine <=> Undecaprenyl-diphospho-N-acetylmuramoyl-(N-acetylglucosamine)-L-alanyl-D-glutamyl-meso-2,6-diaminopimeloyl-D-alanyl-D-alanine + UDP (R05032, EC 2.4.1.227). Catalysed by UDP-N-acetylglucosamine--N-acetylmuramyl-(pentapeptide) pyrophosphoryl-undecaprenol N-acetylglucosamine transferase: murG.
- UDP-N-acetyl-3-(1-carboxyvinyl)-D-glucosamine => UDP-N-acetylmuramate. UDP-N-acetylmuramate + NADP+ <=> UDP-N-acetyl-3-(1-carboxyvinyl)-D-glucosamine + NADPH + H+ (R03192, EC 1.3.1.98). Catalysed by UDP-N-acetylmuramate dehydrogenase: murB.
- D-Alanine <=> D-Alanyl-D-alanine. ATP + 2 D-Alanine <=> ADP + Orthophosphate + D-Alanyl-D-alanine (R01150, EC 6.3.2.4). Catalysed by D-alanine-D-alanine ligase: ddlA (FOB25_05925), FOB25_07175.
- trans,trans-Farnesyl diphosphate => di-trans,poly-cis-Undecaprenyl diphosphate. trans,trans-Farnesyl diphosphate + 8 Isopentenyl diphosphate <=> di-trans,poly-cis-Undecaprenyl diphosphate + 8 Diphosphate (R06447, EC 2.5.1.31). Catalysed by undecaprenyl diphosphate synthase: ispU (FOB25_06720).
- di-trans,poly-cis-Undecaprenyl diphosphate => di-trans,poly-cis-Undecaprenyl phosphate. di-trans,poly-cis-Undecaprenyl diphosphate + H2O <=> di-trans,poly-cis-Undecaprenyl phosphate + Orthophosphate (R05627, EC 3.6.1.27). Catalysed by undecaprenyl-diphosphatase: FOB25_14930; undecaprenyl-diphosphatase: ybjG (FOB25_03445).

Other genes on the map
- FOB25_07215: peptidoglycan glycosyltransferase FtsI [K03587; EC 3.4.16.4]
- ftsI (FOB25_21685): peptidoglycan glycosyltransferase FtsI [K03587; EC 3.4.16.4]
- ftsW (FOB25_07190): cell division protein FtsW [K03588; EC 2.4.99.28]
- mtgA (FOB25_13910): monofunctional biosynthetic peptidoglycan transglycosylase [K03814; EC 2.4.99.28]
- mrcB (FOB25_06860): bifunctional glycosyl transferase/transpeptidase [K05365; EC 2.4.99.28, 3.4.16.4]
- mrcA (FOB25_13060): peptidoglycan glycosyltransferase/peptidoglycan DD-transpeptidase MrcA [K05366; EC 2.4.99.28, 3.4.16.4]
- pbpC (FOB25_17900): peptidoglycan glycosyltransferase PbpC [K05367; EC 2.4.99.28]
- FOB25_04530: peptidoglycan DD-transpeptidase MrdA [K05515; EC 3.4.16.4]
- mrdA (FOB25_21405): penicillin-binding protein 2 [K05515; EC 3.4.16.4]
- mrdB (FOB25_04535): peptidoglycan glycosyltransferase [K05837; EC 2.4.99.28]
- dacC (FOB25_03455): serine-type D-Ala-D-Ala carboxypeptidase [K07258; EC 3.4.16.4]
- dacA (FOB25_04545): D-alanyl-D-alanine carboxypeptidase DacA [K07258; EC 3.4.16.4]
- dacD (FOB25_20415): serine-type D-Ala-D-Ala carboxypeptidase DacD [K07258; EC 3.4.16.4]
- dacB (FOB25_14035): serine-type D-Ala-D-Ala carboxypeptidase [K07259; EC 3.4.16.4, 3.4.21.-]
